Cell Envelope Biosynthesis in Planktothrix tepida PCC 9214
Subsystem of EMBL GEMs Planktothrix tepida PCC 9214, a genome-scale metabolic model of Planktothrix tepida PCC 9214. It holds 100 reactions and 44 genes.
The model file names no subsystems; reactions are grouped by the subsystem or pathway that their identifiers have in BiGG, VMH, KEGG or MetaCyc, so a group may be only a fragment of its pathway.

reaction | equation | compartment | EC | gene rule | PMID
3OAR40: 3-oxoacyl-[acyl-carrier-protein] reductase (n-C4:0) | Acetoacetyl-ACP + H+ + NADPH <-> (3R)-3-Hydroxyacyl-[acyl-carrier protein] + NADP+ | cytosol | 1.1.1.100 | WP_072716889.1 or WP_072719136.1 or WP_072721996.1 or WP_072722000.1 or WP_072722002.1 or WP_072722045.1 or WP_072722182.1 | -
3HAD40: 3-hydroxyacyl-[acyl-carrier-protein] dehydratase (n-C4:0) | (3R)-3-Hydroxyacyl-[acyl-carrier protein] -> But-2-enoyl-[acyl-carrier protein] + H2O | cytosol | 4.2.1.58 | WP_072720345.1 | -
EAR40y: Enoyl-[acyl-carrier-protein] reductase (NADPH) (n-C4:0) | But-2-enoyl-[acyl-carrier protein] + H+ + NADPH -> Butyryl-ACP (n-C4:0ACP) + NADP+ | cytosol | 2.3.1.86 | WP_072717668.1 | -
3OAS60: 3-oxoacyl-[acyl-carrier-protein] synthase (n-C6:0) | Butyryl-ACP (n-C4:0ACP) + H+ + Malonyl-[acyl-carrier protein] -> 3-Oxohexanoyl-[acyl-carrier protein] + Acyl carrier protein + CO2 | cytosol | 2.3.1.86 | WP_072719873.1 or WP_072722131.1 or WP_083579986.1 | -
3OAR60: 3-oxoacyl-[acyl-carrier-protein] reductase (n-C6:0) | 3-Oxohexanoyl-[acyl-carrier protein] + H+ + NADPH <-> (R)-3-Hydroxyhexanoyl-[acyl-carrier protein] + NADP+ | cytosol | 2.3.1.86 | WP_072716889.1 or WP_072719136.1 or WP_072721996.1 or WP_072722000.1 or WP_072722002.1 or WP_072722045.1 or WP_072722182.1 | -
3HAD60: 3-hydroxyacyl-[acyl-carrier-protein] dehydratase (n-C6:0) | (R)-3-Hydroxyhexanoyl-[acyl-carrier protein] -> H2O + Trans-Hex-2-enoyl-[acyl-carrier protein] | cytosol | 4.2.1.59 | WP_072720345.1 | -
EAR60y: Enoyl-[acyl-carrier-protein] reductase (NADPH) (n-C6:0) | H+ + NADPH + Trans-Hex-2-enoyl-[acyl-carrier protein] -> Hexanoyl-ACP (n-C6:0ACP) + NADP+ | cytosol | 2.3.1.86 | WP_072717668.1 | -
3OAS80: 3-oxoacyl-[acyl-carrier-protein] synthase (n-C8:0) | H+ + Hexanoyl-ACP (n-C6:0ACP) + Malonyl-[acyl-carrier protein] -> 3-Oxooctanoyl-[acyl-carrier protein] + Acyl carrier protein + CO2 | cytosol | 2.3.1.86 | WP_072719873.1 or WP_072722131.1 or WP_083579986.1 | -
3OAR80: 3-oxoacyl-[acyl-carrier-protein] reductase (n-C8:0) | 3-Oxooctanoyl-[acyl-carrier protein] + H+ + NADPH <-> (R)-3-Hydroxyoctanoyl-[acyl-carrier protein] + NADP+ | cytosol | 2.3.1.86 | WP_072716889.1 or WP_072719136.1 or WP_072721996.1 or WP_072722000.1 or WP_072722002.1 or WP_072722045.1 or WP_072722182.1 | -
3HAD80: 3-hydroxyacyl-[acyl-carrier-protein] dehydratase (n-C8:0) | (R)-3-Hydroxyoctanoyl-[acyl-carrier protein] -> H2O + Trans-Oct-2-enoyl-[acyl-carrier protein] | cytosol | 4.2.1.59 | WP_072720345.1 | -
EAR80y: Enoyl-[acyl-carrier-protein] reductase (NADPH) (n-C8:0) | H+ + NADPH + Trans-Oct-2-enoyl-[acyl-carrier protein] -> NADP+ + Octanoyl-ACP (n-C8:0ACP) | cytosol | 2.3.1.86 | WP_072717668.1 | -
3OAS100: 3-oxoacyl-[acyl-carrier-protein] synthase (n-C10:0) | H+ + Malonyl-[acyl-carrier protein] + Octanoyl-ACP (n-C8:0ACP) -> 3-Oxodecanoyl-[acyl-carrier protein] + Acyl carrier protein + CO2 | cytosol | 2.3.1.86 | WP_072719873.1 or WP_072722131.1 or WP_083579986.1 | -
3OAR100: 3-oxoacyl-[acyl-carrier-protein] reductase (n-C10:0) | 3-Oxodecanoyl-[acyl-carrier protein] + H+ + NADPH <-> (R)-3-Hydroxydecanoyl-[acyl-carrier protein] + NADP+ | cytosol | 2.3.1.86 | WP_072716889.1 or WP_072719136.1 or WP_072721996.1 or WP_072722000.1 or WP_072722002.1 or WP_072722045.1 or WP_072722182.1 | -
3HAD100: 3-hydroxyacyl-[acyl-carrier-protein] dehydratase (n-C10:0) | (R)-3-Hydroxydecanoyl-[acyl-carrier protein] -> H2O + Trans-Dec-2-enoyl-[acyl-carrier protein] | cytosol | 4.2.1.59 | WP_072720345.1 | -
EAR100y: Enoyl-[acyl-carrier-protein] reductase (NADPH) (n-C10:0) | H+ + NADPH + Trans-Dec-2-enoyl-[acyl-carrier protein] -> Decanoyl-ACP (n-C10:0ACP) + NADP+ | cytosol | 2.3.1.86 | WP_072717668.1 | -
3OAS120: 3-oxoacyl-[acyl-carrier-protein] synthase (n-C12:0) | Decanoyl-ACP (n-C10:0ACP) + H+ + Malonyl-[acyl-carrier protein] -> 3-Oxododecanoyl-[acyl-carrier protein] + Acyl carrier protein + CO2 | cytosol | 2.3.1.86 | WP_072719873.1 or WP_072722131.1 or WP_083579986.1 | -
3OAR120: 3-oxoacyl-[acyl-carrier-protein] reductase (n-C12:0) | 3-Oxododecanoyl-[acyl-carrier protein] + H+ + NADPH <-> (R)-3-Hydroxydodecanoyl-[acyl-carrier protein] + NADP+ | cytosol | 2.3.1.86 | WP_072716889.1 or WP_072719136.1 or WP_072721996.1 or WP_072722000.1 or WP_072722002.1 or WP_072722045.1 or WP_072722182.1 | -
3HAD120: 3-hydroxyacyl-[acyl-carrier-protein] dehydratase (n-C12:0) | (R)-3-Hydroxydodecanoyl-[acyl-carrier protein] -> H2O + Trans-Dodec-2-enoyl-[acyl-carrier protein] | cytosol | 4.2.1.59 | WP_072720345.1 | -
EAR120y: Enoyl-[acyl-carrier-protein] reductase (NADPH) (n-C12:0) | H+ + NADPH + Trans-Dodec-2-enoyl-[acyl-carrier protein] -> Dodecanoyl-ACP (n-C12:0ACP) + NADP+ | cytosol | 2.3.1.86 | WP_072717668.1 | -
3OAS140: 3-oxoacyl-[acyl-carrier-protein] synthase (n-C14:0) | Dodecanoyl-ACP (n-C12:0ACP) + H+ + Malonyl-[acyl-carrier protein] -> 3-Oxotetradecanoyl-[acyl-carrier protein] + Acyl carrier protein + CO2 | cytosol | 2.3.1.86 | WP_072719873.1 or WP_072722131.1 or WP_083579986.1 | -
3OAR140: 3-oxoacyl-[acyl-carrier-protein] reductase (n-C14:0) | 3-Oxotetradecanoyl-[acyl-carrier protein] + H+ + NADPH <-> (R)-3-Hydroxytetradecanoyl-[acyl-carrier protein] + NADP+ | cytosol | 2.3.1.86 | WP_072716889.1 or WP_072719136.1 or WP_072721996.1 or WP_072722000.1 or WP_072722002.1 or WP_072722045.1 or WP_072722182.1 | -
3HAD140: 3-hydroxyacyl-[acyl-carrier-protein] dehydratase (n-C14:0) | (R)-3-Hydroxytetradecanoyl-[acyl-carrier protein] -> H2O + Trans-Tetradec-2-enoyl-[acyl-carrier protein] | cytosol | 4.2.1.59 | WP_072720345.1 | -
EAR140y: Enoyl-[acyl-carrier-protein] reductase (NADPH) (n-C14:0) | H+ + NADPH + Trans-Tetradec-2-enoyl-[acyl-carrier protein] -> Myristoyl-ACP (n-C14:0ACP) + NADP+ | cytosol | 2.3.1.86 | WP_072717668.1 | -
3OAS160: 3-oxoacyl-[acyl-carrier-protein] synthase (n-C16:0) | H+ + Malonyl-[acyl-carrier protein] + Myristoyl-ACP (n-C14:0ACP) -> 3-Oxohexadecanoyl-[acyl-carrier protein] + Acyl carrier protein + CO2 | cytosol | 2.3.1.86 | WP_072719873.1 or WP_072722131.1 or WP_083579986.1 | -
3OAR160: 3-oxoacyl-[acyl-carrier-protein] reductase (n-C16:0) | 3-Oxohexadecanoyl-[acyl-carrier protein] + H+ + NADPH <-> R-3-hydroxypalmitoyl-[acyl-carrier protein] + NADP+ | cytosol | 2.3.1.86 | WP_072716889.1 or WP_072719136.1 or WP_072721996.1 or WP_072722000.1 or WP_072722002.1 or WP_072722045.1 or WP_072722182.1 | -
3HAD160: 3-hydroxyacyl-[acyl-carrier-protein] dehydratase (n-C16:0) | R-3-hydroxypalmitoyl-[acyl-carrier protein] -> H2O + Trans-Hexadec-2-enoyl-[acyl-carrier protein] | cytosol | 4.2.1.59 | WP_072720345.1 | -
EAR160y: Enoyl-[acyl-carrier-protein] reductase (NADPH) (n-C16:0) | H+ + NADPH + Trans-Hexadec-2-enoyl-[acyl-carrier protein] -> NADP+ + Palmitoyl-ACP (n-C16:0ACP) | cytosol | 1.3.1.10 | WP_072717668.1 | -
3OAS180: 3-oxoacyl-[acyl-carrier-protein] synthase (n-C18:0) | H+ + Malonyl-[acyl-carrier protein] + Palmitoyl-ACP (n-C16:0ACP) -> 3-Oxooctadecanoyl-[acyl-carrier protein] + Acyl carrier protein + CO2 | cytosol | 2.3.1.41 | WP_072719873.1 or WP_072722131.1 or WP_083579986.1 | -
3OAR180: 3-oxoacyl-[acyl-carrier-protein] reductase (n-C18:0) | 3-Oxooctadecanoyl-[acyl-carrier protein] + H+ + NADPH <-> (R)-3-Hydroxyoctadecanoyl-[acyl-carrier protein] + NADP+ | cytosol | 1.1.1.100 | WP_072716889.1 or WP_072719136.1 or WP_072721996.1 or WP_072722000.1 or WP_072722002.1 or WP_072722045.1 or WP_072722182.1 | -
3HAD180: 3-hydroxyacyl-[acyl-carrier-protein] dehydratase (n-C18:0) | (R)-3-Hydroxyoctadecanoyl-[acyl-carrier protein] -> H2O + Trans-octadec-2-enoyl-[acyl-carrier protein] | cytosol | 4.2.1.61 | WP_072720345.1 | -
EAR180y: Enoyl-[acyl-carrier-protein] reductase (NADPH) (n-C18:0) | H+ + NADPH + Trans-octadec-2-enoyl-[acyl-carrier protein] -> NADP+ + Octadecanoyl-ACP (n-C18:0ACP) | cytosol | 1.3.1.10 | WP_072717668.1 | -
AACPS1: Acyl-[acyl-carrier-protein] synthetase (n-C14:0) | Acyl carrier protein + ATP + Tetradecanoate (n-C14:0) -> AMP + Myristoyl-ACP (n-C14:0ACP) + Diphosphate | cytosol | 6.2.1.20 | WP_072717299.1 | -
AACPS2: Acyl-[acyl-carrier-protein] synthetase  (n-C14:1) | Acyl carrier protein + ATP + Tetradecenoate (n-C14:1) -> AMP + Diphosphate + Cis-tetradec-7-enoyl-[acyl-carrier protein] (n-C14:1) | cytosol | 6.2.1.20 | WP_072717299.1 | -
3OAS161: 3-oxoacyl-[acyl-carrier-protein] synthase (n-C16:1) | H+ + Malonyl-[acyl-carrier protein] + Cis-tetradec-7-enoyl-[acyl-carrier protein] (n-C14:1) -> 3-oxo-cis-palm-9-eoyl-[acyl-carrier protein] + Acyl carrier protein + CO2 | cytosol | 2.3.1.41 | WP_072719873.1 or WP_072722131.1 or WP_083579986.1 | -
3OAR161: 3-oxoacyl-[acyl-carrier-protein] reductase (n-C16:1) | 3-oxo-cis-palm-9-eoyl-[acyl-carrier protein] + H+ + NADPH -> (R)-3-hydroxy-cis-palm-9-eoyl-[acyl-carrier protein] + NADP+ | cytosol | 1.1.1.100 | WP_072716889.1 or WP_072719136.1 or WP_072721996.1 or WP_072722000.1 or WP_072722002.1 or WP_072722045.1 or WP_072722182.1 | -
3HAD161: 3-hydroxyacyl-[acyl-carrier-protein] dehydratase (n-C16:1) | (R)-3-hydroxy-cis-palm-9-eoyl-[acyl-carrier protein] -> H2O + Trans-3-cis-9-palmitoleoyl-[acyl-carrier protein] | cytosol | 4.2.1.61 | WP_072720345.1 | -
EAR161y: Enoyl-[acyl-carrier-protein] reductase (NADPH) (n-C16:1) | H+ + NADPH + Trans-3-cis-9-palmitoleoyl-[acyl-carrier protein] -> Cis-hexadec-9-enoyl-[acyl-carrier protein] (n-C16:1) + NADP+ | cytosol | 1.3.1.10 | WP_072717668.1 | -
3OAS181: 3-oxoacyl-[acyl-carrier-protein] synthase (n-C18:1) | H+ + Cis-hexadec-9-enoyl-[acyl-carrier protein] (n-C16:1) + Malonyl-[acyl-carrier protein] -> 3-oxo-cis-vacc-11-enoyl-[acyl-carrier protein] + Acyl carrier protein + CO2 | cytosol | 2.3.1.179 | WP_072719873.1 or WP_072722131.1 or WP_083579986.1 | -
3OAR181: 3-oxoacyl-[acyl-carrier-protein] reductase (n-C18:1) | 3-oxo-cis-vacc-11-enoyl-[acyl-carrier protein] + H+ + NADPH -> (R)-3-hydroxy-cis-vacc-11-enoyl-[acyl-carrier protein] + NADP+ | cytosol | 1.1.1.100 | WP_072716889.1 or WP_072719136.1 or WP_072721996.1 or WP_072722000.1 or WP_072722002.1 or WP_072722045.1 or WP_072722182.1 | -
3HAD181: 3-hydroxyacyl-[acyl-carrier-protein] dehydratase (n-C18:1) | (R)-3-hydroxy-cis-vacc-11-enoyl-[acyl-carrier protein] -> H2O + Trans-3-cis-11-vacceoyl-[acyl-carrier protein] | cytosol | 4.2.1.61 | WP_072720345.1 | -
EAR181y: Enoyl-[acyl-carrier-protein] reductase (NADPH) (n-C18:1) | H+ + NADPH + Trans-3-cis-11-vacceoyl-[acyl-carrier protein] -> NADP+ + Cis-octadec-11-enoyl-[acyl-carrier protein] (n-C18:1) | cytosol | 1.3.1.10 | WP_072717668.1 | -
AACPS3: Acyl-[acyl-carrier-protein] synthetase  (n-C16:0) | Acyl carrier protein + ATP + Hexadecanoate (n-C16:0) -> AMP + Palmitoyl-ACP (n-C16:0ACP) + Diphosphate | cytosol | 6.2.1.20 | WP_072717299.1 | -
AACPS4: Acyl-[acyl-carrier-protein] synthetase  (n-C16:1) | Acyl carrier protein + ATP + Hexadecenoate (n-C16:1) -> AMP + Cis-hexadec-9-enoyl-[acyl-carrier protein] (n-C16:1) + Diphosphate | cytosol | - | WP_072717299.1 | -
AACPS5: Acyl-[acyl-carrier-protein] synthetase  (n-C18:1) | Acyl carrier protein + ATP + Octadecenoate (n-C18:1) -> AMP + Cis-octadec-11-enoyl-[acyl-carrier protein] (n-C18:1) + Diphosphate | cytosol | - | WP_072717299.1 | -
AACPS6: Acyl-[acyl-carrier-protein] synthetase  (n-C18:0) | Acyl carrier protein + ATP + Octadecanoate (n-C18:0) -> AMP + Octadecanoyl-ACP (n-C18:0ACP) + Diphosphate | cytosol | 6.2.1.20 | WP_072717299.1 | -
AACPS7: Acyl-[acyl-carrier-protein] synthetase  (n-C12:0) | Acyl carrier protein + ATP + Dodecanoate (n-C12:0) -> AMP + Dodecanoyl-ACP (n-C12:0ACP) + Diphosphate | cytosol | 6.2.1. | WP_072717299.1 | -
AACPS8: Acyl-[acyl-carrier-protein] synthetase  (n-C10:0) | Acyl carrier protein + ATP + Decanoate (n-C10:0) -> AMP + Decanoyl-ACP (n-C10:0ACP) + Diphosphate | cytosol | 6.2.1.20 | WP_072717299.1 | -
FA100ACPHi: Fatty-acyl-ACP hydrolase | Decanoyl-ACP (n-C10:0ACP) + H2O -> Acyl carrier protein + Decanoate (n-C10:0) + H+ | cytosol | 3.1.2.21 | - | -
AACPS9: Acyl-[acyl-carrier-protein] synthetase  (n-C8:0) | Acyl carrier protein + ATP + Octanoate (n-C8:0) -> AMP + Octanoyl-ACP (n-C8:0ACP) + Diphosphate | cytosol | 6.2.1. | WP_072717299.1 | -
FA80ACPHi: Fatty-acyl-ACP hydrolase | H2O + Octanoyl-ACP (n-C8:0ACP) -> Acyl carrier protein + H+ + Octanoate (n-C8:0) | cytosol | 3.1.2.21 | - | -
T2DECAI: Trans-2-decenoyl-ACP isomerase | Trans-Dec-2-enoyl-[acyl-carrier protein] <-> Cis-dec-3-enoyl-[acyl-carrier protein] (n-C10:1) | cytosol | - | - | -
3OAS121: 3-oxoacyl-[acyl-carrier-protein] synthase (n-C12:1) | Cis-dec-3-enoyl-[acyl-carrier protein] (n-C10:1) + H+ + Malonyl-[acyl-carrier protein] -> 3-oxo-cis-dodec-5-enoyl-[acyl-carrier protein] + Acyl carrier protein + CO2 | cytosol | 2.3.1.41 | WP_072719873.1 or WP_072722131.1 or WP_083579986.1 | -
3OAR121: 3-oxoacyl-[acyl-carrier-protein] reductase (n-C12:1) | 3-oxo-cis-dodec-5-enoyl-[acyl-carrier protein] + H+ + NADPH -> (R)-3-hydroxy-cis-dodec-5-enoyl-[acyl-carrier protein] + NADP+ | cytosol | 1.1.1.100 | WP_072716889.1 or WP_072719136.1 or WP_072721996.1 or WP_072722000.1 or WP_072722002.1 or WP_072722045.1 or WP_072722182.1 | -
3HAD121: 3-hydroxyacyl-[acyl-carrier-protein] dehydratase (n-C12:1) | (R)-3-hydroxy-cis-dodec-5-enoyl-[acyl-carrier protein] -> H2O + Trans-3-cis-5-dodecenoyl-[acyl-carrier protein] | cytosol | 4.2.1.61 | WP_072720345.1 | -
EAR121y: Enoyl-[acyl-carrier-protein] reductase (NADPH) (n-C12:1) | H+ + NADPH + Trans-3-cis-5-dodecenoyl-[acyl-carrier protein] -> Cis-dodec-5-enoyl-[acyl-carrier protein] (n-C12:1) + NADP+ | cytosol | 1.3.1.10 | WP_072717668.1 | -
3OAS141: 3-oxoacyl-[acyl-carrier-protein] synthase (n-C14:1) | Cis-dodec-5-enoyl-[acyl-carrier protein] (n-C12:1) + H+ + Malonyl-[acyl-carrier protein] -> 3-oxo-cis-myristol-7-eoyl-[acyl-carrier protein] + Acyl carrier protein + CO2 | cytosol | 2.3.1.41 | WP_072719873.1 or WP_072722131.1 or WP_083579986.1 | -
3OAR141: 3-oxoacyl-[acyl-carrier-protein] reductase (n-C14:1) | 3-oxo-cis-myristol-7-eoyl-[acyl-carrier protein] + H+ + NADPH -> (R)-3-hydroxy-cis-myristol-7-eoyl-[acyl-carrier protein] + NADP+ | cytosol | 1.1.1.100 | WP_072716889.1 or WP_072719136.1 or WP_072721996.1 or WP_072722000.1 or WP_072722002.1 or WP_072722045.1 or WP_072722182.1 | -
3HAD141: 3-hydroxyacyl-[acyl-carrier-protein] dehydratase (n-C14:1) | (R)-3-hydroxy-cis-myristol-7-eoyl-[acyl-carrier protein] -> H2O + Trans-3-cis-7-myristoleoyl-[acyl-carrier protein] | cytosol | 4.2.1.61 | WP_072720345.1 | -
EAR141y: Enoyl-[acyl-carrier-protein] reductase (NADPH) (n-C14:1) | H+ + NADPH + Trans-3-cis-7-myristoleoyl-[acyl-carrier protein] -> NADP+ + Cis-tetradec-7-enoyl-[acyl-carrier protein] (n-C14:1) | cytosol | 1.3.1.10 | WP_072717668.1 | -
ALAALAr: D-alanine-D-alanine ligase (reversible) | 2 D-Alanine + ATP <-> ADP + D-Alanyl-D-alanine + H+ + Phosphate | cytosol | 6.3.2.4 | WP_072722692.1 | -
UGMDDS: UDP-N-acetylmuramoyl-L-alanyl-D-glutamyl-meso-2,6-diaminopimeloyl-D-alanyl-D-alanine synthetase | D-Alanyl-D-alanine + ATP + UDP-N-acetylmuramoyl-L-alanyl-D-gamma-glutamyl-meso-2,6-diaminopimelate -> ADP + H+ + Phosphate + UDP-N-acetylmuramoyl-L-alanyl-D-glutamyl-meso-2,6-diaminopimeloyl-D-alanyl-D-alanine | cytosol | 6.3.2.10 | WP_072720019.1 | -
PAPPT3: Phospho-N-acetylmuramoyl-pentapeptide-transferase (meso-2,6-diaminopimelate) | Undecaprenyl phosphate + UDP-N-acetylmuramoyl-L-alanyl-D-glutamyl-meso-2,6-diaminopimeloyl-D-alanyl-D-alanine -> Undecaprenyl-diphospho-N-acetylmuramoyl-L-alanyl-D-glutamyl-meso-2,6-diaminopimeloyl-D-alanyl-D-alanine + UMP | cytosol | 2.7.8.13 | WP_072718008.1 | -
UAGPT3: UDP-N-acetylglucosamine-N-acetylmuramyl-(pentapeptide)pyrophosphoryl-undecaprenol N-acetylglucosamine transferase | UDP-N-acetyl-D-glucosamine + Undecaprenyl-diphospho-N-acetylmuramoyl-L-alanyl-D-glutamyl-meso-2,6-diaminopimeloyl-D-alanyl-D-alanine -> H+ + Undecaprenyl-diphospho-N-acetylmuramoyl-(N-acetylglucosamine)-L-ala-D-glu-meso-2,6-diaminopimeloyl-D-ala-D-ala + UDP | cytosol | 2.4.1.227 | WP_072717784.1 or WP_072718075.1 | -
FACOAE140: Fatty-acid-CoA thioesterase (tetradecanoate) | H2O + Tetradecanoyl-CoA (n-C14:0CoA) -> CoA + H+ + Tetradecanoate (n-C14:0) | cytosol | 3.1.2.2 | - | -
FACOAE180: Fatty-acid-CoA thioesterase (octadecanoate) | H2O + Stearoyl-CoA (n-C18:0CoA) -> CoA + H+ + Octadecanoate (n-C18:0) | cytosol | 3.1.2.2 | - | -
FACOAE181: Fatty-acid-CoA thioesterase (octadecenoate) | H2O + Octadecenoyl-CoA (n-C18:1CoA) -> CoA + H+ + Octadecenoate (n-C18:1) | cytosol | - | - | -
FACOAE80: Fatty-acid-CoA thioesterase (octanoate) | H2O + Octanoyl-CoA (n-C8:0CoA) -> CoA + H+ + Octanoate (n-C8:0) | cytosol | - | - | -
FACOAL141t2pp: Fatty-acid-CoA ligase (tetradecenoate transport via vectoral Co-A coupling) | ATP [cytosol] + CoA [cytosol] + H+ [periplasm] + Tetradecenoate (n-C14:1) [periplasm] -> AMP [cytosol] + H+ [cytosol] + Diphosphate [cytosol] + Tetradecenoyl-CoA (n-C14:1CoA) [cytosol] | several | - | - | -
FACOAE141: Fatty-acid-CoA thioesterase (tetradecenoate) | H2O + Tetradecenoyl-CoA (n-C14:1CoA) -> CoA + H+ + Tetradecenoate (n-C14:1) | cytosol | - | - | -
FACOAL161t2pp: Fatty-acid-CoA ligase (hexadecenoate transport via vectoral Co-A coupling) | ATP [cytosol] + CoA [cytosol] + H+ [periplasm] + Hexadecenoate (n-C16:1) [periplasm] -> AMP [cytosol] + H+ [cytosol] + Hexadecenoyl-CoA (n-C16:1CoA) [cytosol] + Diphosphate [cytosol] | several | - | - | -
FACOAE161: Fatty-acid-CoA thioesterase (hexadecenoate) | H2O + Hexadecenoyl-CoA (n-C16:1CoA) -> CoA + H+ + Hexadecenoate (n-C16:1) | cytosol | - | - | -
G1PACT: Glucosamine-1-phosphate N-acetyltransferase | Acetyl-CoA + D-Glucosamine 1-phosphate -> N-Acetyl-D-glucosamine 1-phosphate + CoA + H+ | cytosol | 2.3.1.157 | WP_072719655.1 | -
UAGDP: UDP-N-acetylglucosamine diphosphorylase | N-Acetyl-D-glucosamine 1-phosphate + H+ + UTP -> Diphosphate + UDP-N-acetyl-D-glucosamine | cytosol | 2.7.7.23 | WP_072719655.1 | -
UAGCVT: UDP-N-acetylglucosamine 1-carboxyvinyltransferase | Phosphoenolpyruvate + UDP-N-acetyl-D-glucosamine -> Phosphate + UDP-N-acetyl-3-O-(1-carboxyvinyl)-D-glucosamine | cytosol | 2.5.1.7 | WP_072719382.1 | -
UAPGR: UDP-N-acetylenolpyruvoylglucosamine reductase | H+ + NADPH + UDP-N-acetyl-3-O-(1-carboxyvinyl)-D-glucosamine -> NADP+ + UDP-N-acetylmuramate | cytosol | 1.3.1.98 | WP_072718028.1 | -
UAMAS: UDP-N-acetylmuramoyl-L-alanine synthetase | L-Alanine + ATP + UDP-N-acetylmuramate -> ADP + H+ + Phosphate + UDP-N-acetylmuramoyl-L-alanine | cytosol | 6.3.2.8 | WP_072718029.1 | -
UAMAGS: UDP-N-acetylmuramoyl-L-alanyl-D-glutamate synthetase | ATP + D-Glutamate + UDP-N-acetylmuramoyl-L-alanine -> ADP + H+ + Phosphate + UDP-N-acetylmuramoyl-L-alanyl-D-glutamate | cytosol | 6.3.2.9 | WP_072722214.1 | -
UAAGDS: UDP-N-acetylmuramoyl-L-alanyl-D-glutamyl-meso-2,6-diaminopimelate synthetase | Meso-2,6-Diaminoheptanedioate + ATP + UDP-N-acetylmuramoyl-L-alanyl-D-glutamate -> ADP + H+ + Phosphate + UDP-N-acetylmuramoyl-L-alanyl-D-gamma-glutamyl-meso-2,6-diaminopimelate | cytosol | 6.3.2.13 | WP_072722137.1 | -
G1PCTYT: Alpha-D-glucose cytidylyltransferase | CTP + D-Glucose 1-phosphate + H+ <-> Diphosphate + CDP-glucose | cytosol | 2.7.7.33 | WP_072721562.1 | -
CDPGLC46DH: CDP glucose 4 6 dehydratase | CDP-glucose -> H2O + CDP-4-dehydro-6-deoxy-D-glucose | cytosol | 4.2.1.45 | - | -
CDP4D6DGLCRx: CDP 4 dehydro 6 deoxyglucose reductase | H+ + NADH + CDP-4-dehydro-6-deoxy-D-glucose -> H2O + NAD+ + CDP-4-dehydro-3-6-dideoxy-D-glucose | cytosol | - | - | -
CDPABEQS: CDP abequose synthase | H+ + NADH + CDP-4-dehydro-3-6-dideoxy-D-glucose -> NAD+ + CDP-abequose | cytosol | - | - | -
UDCPAT: Abequosyl transferase | CDP-abequose + Undecaprenyl diphosphate galactose-rhamnose-mannose -> CDP + H+ + Undecaprenyl diphosphate galactose-rhamnose-mannose-abequose | cytosol | - | - | -
OACT: O-antigen Acetyl-Transferase | Acetyl-CoA + Undecaprenyl diphosphate galactose-rhamnose-mannose-abequose -> CoA + Undecaprenyl diphosphate galactose-rhamnose-mannose-abequose-acetyl | cytosol | - | - | -
G1PTT: Glucose-1-phosphate thymidylyltransferase | DTTP + D-Glucose 1-phosphate + H+ -> DTDPglucose + Diphosphate | cytosol | 2.7.7.24 | WP_072717462.1 or WP_072721562.1 | -
TDPGDH: DTDPglucose 4,6-dehydratase | DTDPglucose -> DTDP-4-dehydro-6-deoxy-D-glucose + H2O | cytosol | 4.2.1.46 | WP_072718366.1 or WP_072719263.1 or WP_072722315.1 | -
TDPDRE: DTDP-4-dehydrorhamnose 3,5-epimerase | DTDP-4-dehydro-6-deoxy-D-glucose -> DTDP-4-dehydro-6-deoxy-L-mannose | cytosol | 5.1.3.13 | WP_072717475.1 or WP_072721563.1 | -
TDPDRR: DTDP-4-dehydrorhamnose reductase | DTDP-4-dehydro-6-deoxy-L-mannose + H+ + NADPH -> DTDP-L-rhamnose + NADP+ | cytosol | 1.1.1.133 | WP_072716896.1 or WP_072717476.1 | -
UDCPRT: Rhamnosyl transferase | DTDP-L-rhamnose + Undecaprenyl diphosphate galactose -> DTDP + H+ + Undecaprenyl diphosphate galactose-rhamnose | cytosol | - | - | -
UDCPMT: Mannosyl transferase | GDP-D-mannose + Undecaprenyl diphosphate galactose-rhamnose -> GDP + H+ + Undecaprenyl diphosphate galactose-rhamnose-mannose | cytosol | - | - | -
GALUi: UTP-glucose-1-phosphate uridylyltransferase (irreversible) | D-Glucose 1-phosphate + H+ + UTP -> Diphosphate + UDPglucose | cytosol | 2.7.7.9 | WP_072717477.1 | -
UDPGD: UDPglucose 6-dehydrogenase | H2O + 2 NAD+ + UDPglucose -> 3 H+ + 2 NADH + UDP-D-glucuronate | cytosol | 1.1.1.22 | WP_072721796.1 | -
GF6PTA: Glutamine-fructose-6-phosphate transaminase | D-Fructose 6-phosphate + L-Glutamine -> D-Glucosamine 6-phosphate + L-Glutamate | cytosol | 2.6.1.16 | WP_072720405.1 or WP_072720978.1 | -
PGAMT: Phosphoglucosamine mutase | D-Glucosamine 1-phosphate <-> D-Glucosamine 6-phosphate | cytosol | 5.4.2.10 | WP_072717495.1 | -
GLUR: Glutamate racemase | D-Glutamate <-> L-Glutamate | cytosol | 5.1.1.3 | WP_072717976.1 | -
MI1PP: Myo-inositol 1-phosphatase | H2O + 1D-myo-Inositol 1-phosphate -> Myo-Inositol + Phosphate | cytosol | 3.1.3.25 | WP_072718621.1 or WP_072721361.1 | -
UDCPDP: Undecaprenyl-diphosphatase | H2O + Undecaprenyl diphosphate -> H+ + Phosphate + Undecaprenyl phosphate | cytosol | - | WP_072718748.1 | -
UDCPGT: Undecaprenol-phosphate galactosephosphotransferase | 2 H+ + Undecaprenyl phosphate + UDPgalactose -> UMP + Undecaprenyl diphosphate galactose | cytosol | - | - | -
GDPMNP: GDP-mannose phyrophosphatase | GDP-D-mannose + H2O -> GMP + 2 H+ + D-Mannose 1-phosphate | cytosol | 3.6.1.21 | - | -
MAN1PT2: Mannose-1-phosphate guanylyltransferase (GDP) | GDP + H+ + D-Mannose 1-phosphate -> GDP-D-mannose + Phosphate | cytosol | 2.7.7.22 | WP_072717889.1 or WP_072720327.1 | -